One subsystem of EMBL GEMs Nocardiopsis trehalosi NBRC 14201, a genome-scale metabolic model of Nocardiopsis trehalosi NBRC 14201: 79 reactions and 3 genes.
The model file names no subsystems; reactions are grouped by the subsystem or pathway that their identifiers have in BiGG, VMH, KEGG or MetaCyc, so a group may be only a fragment of its pathway.

- 3 Hydroxyphenylacetic acid [extracellular space] <-> 3 Hydroxyphenylacetic acid [periplasm]. 3 hydroxyphenylacetic acid transport via diffusion extracellular to periplasm, encoded by WP_067975646.1.
- L-alanine-D-glutamate-meso-2,6-diaminoheptanedioate [extracellular space] <-> L-alanine-D-glutamate-meso-2,6-diaminoheptanedioate [periplasm]. LalaDgluMdap (tripeptide) transport via diffusion (extracellular to periplasm), no gene assigned.
- Acetate [extracellular space] <-> Acetate [periplasm]. Acetate transport via diffusion (extracellular to periplasm), encoded by WP_067971494.1.
- Agmatine [extracellular space] <-> Agmatine [periplasm]. Agmatine transport via diffusion (extracellular to periplasm), no gene assigned.
- 2-Oxoglutarate [extracellular space] <-> 2-Oxoglutarate [periplasm]. Alpha-ketoglutarate transport via diffusion (extracellular to periplasm), no gene assigned.
- Arsenite [extracellular space] <-> Arsenite [periplasm]. Arsenite transport via diffusion (extracellular to periplasm), no gene assigned.
- Butanesulfonate [extracellular space] <-> Butanesulfonate [periplasm]. Butanesulfonate transport via diffusion (extracellular to periplasm), encoded by WP_067971494.1.
- Butyrate (n-C4:0) [extracellular space] <-> Butyrate (n-C4:0) [periplasm]. Butyrate transport via diffusion (extracellular to periplasm), encoded by WP_067971494.1.
- Calcium [extracellular space] <-> Calcium [periplasm]. Calcium (Ca+2) transport via diffusion (extracellular to periplasm) (EC 3.6.3.8), encoded by WP_067971494.1.
- Cadmium [extracellular space] <-> Cadmium [periplasm]. Cadmium (Cd+2) transport via diffusion (extracellular to periplasm), encoded by WP_067971494.1.
- Choline [extracellular space] <-> Choline [periplasm]. Choline transport via diffusion (extracellular to periplasm), no gene assigned.
- Citrate [extracellular space] <-> Citrate [periplasm]. Citrate transport via diffusion (extracellular to periplasm), no gene assigned.
- Cellobiose [extracellular space] <-> Cellobiose [periplasm]. Cellobiose transport transport via diffusion extracellular to periplasm, encoded by WP_067975646.1.
- Cellobiose [periplasm] -> Cellobiose [cytosol]. Cellobiose transport via permease, no gene assigned.
- Chloride [extracellular space] <-> Chloride [periplasm]. Chloride (Cl-1) transport via diffusion (extracellular to periplasm), encoded by WP_067971494.1.
- CO2 [extracellular space] <-> CO2 [periplasm]. CO2 transport via diffusion (extracellular to periplasm), encoded by WP_067971494.1.
- Co2+ [extracellular space] <-> Co2+ [periplasm]. Cobalt (Co+2) transport via diffusion (extracellular to periplasm), encoded by WP_067971494.1.
- L-Carnitine [extracellular space] <-> L-Carnitine [periplasm]. L-carnitine transport via diffusion (extracellular to periplasm), no gene assigned.
- Cytosine [extracellular space] <-> Cytosine [periplasm]. Cytosine transport via diffusion (extracellular to periplasm), no gene assigned.
- Cu2+ [extracellular space] <-> Cu2+ [periplasm]. Copper (Cu+2) transport via diffusion (extracellular to periplasm), encoded by WP_067971494.1.
- Cu+ [extracellular space] <-> Cu+ [periplasm]. Copper (Cu+1) transport via diffusion (extracellular to periplasm), encoded by WP_067971494.1.
- D-Alanine [extracellular space] <-> D-Alanine [periplasm]. D-Alanine transport via diffusion (extracellular to periplasm), no gene assigned.
- D Arabinose [extracellular space] <-> D Arabinose [periplasm]. D-arabinose transport via diffusion (extracellular to periplasm), encoded by WP_067975646.1.
- Decanoate (n-C10:0) [extracellular space] <-> Decanoate (n-C10:0) [periplasm]. Decanoate transport via diffusion (extracellular to periplasm), no gene assigned.
- Ethanesulfonate [extracellular space] <-> Ethanesulfonate [periplasm]. Ethanesulfonate transport via diffusion (extracellular to periplasm), encoded by WP_067971494.1.
- Ethanol [extracellular space] <-> Ethanol [periplasm]. Ethanol transport via diffusion (extracellular to periplasm), encoded by WP_067971494.1.
- Fe2+ [extracellular space] <-> Fe2+ [periplasm]. Iron (II) transport via diffusion (extracellular to periplasm), encoded by WP_067971494.1.
- Fe3+ [extracellular space] <-> Fe3+ [periplasm]. Iron (III) transport via diffusion (extracellular to periplasm), encoded by WP_067971494.1.
- Formate [extracellular space] <-> Formate [periplasm]. Formate transport via diffusion (extracellular to periplasm), encoded by WP_067971494.1.
- Fumarate [extracellular space] <-> Fumarate [periplasm]. Fumarate transport via diffusion (extracellular to periplasm), no gene assigned.
- D-Galacturonate [extracellular space] <-> D-Galacturonate [periplasm]. D-galacturonate transport via diffusion (extracellular to periplasm), encoded by WP_067971494.1.
- D-Glucarate [extracellular space] <-> D-Glucarate [periplasm]. D-glucarate transport via diffusion (extracellular to periplasm), no gene assigned.
- D-Glucose [extracellular space] <-> D-Glucose [periplasm]. Glucose transport via diffusion (extracellular to periplasm), no gene assigned.
- D-Glucuronate [extracellular space] <-> D-Glucuronate [periplasm]. D-glucuronat transport via diffusion (extracellular to periplasm), encoded by WP_067971494.1.
- L-Glutamine [extracellular space] <-> L-Glutamine [periplasm]. L-glutamine transport via diffusion (extracellular to periplasm), no gene assigned.
- Glycine betaine [extracellular space] <-> Glycine betaine [periplasm]. Glycine betaine transport via diffusion (extracellular to periplasm), no gene assigned.
- Glycolate [extracellular space] <-> Glycolate [periplasm]. Glycolate transport via diffusion (extracellular to periplasm), no gene assigned.
- Glycerol [extracellular space] <-> Glycerol [periplasm]. Glycerol transport via diffusion (extracellular to periplasm), encoded by WP_067971494.1.
- H2O [extracellular space] <-> H2O [periplasm]. H2O transport via diffusion (extracellular to periplasm), encoded by WP_067968635.1 or WP_067971494.1 (can also be spontaneous).
- H2 [extracellular space] <-> H2 [periplasm]. Hydrogen transport via diffusion (extracellular to periplasm), encoded by WP_067971494.1.
- H+ [extracellular space] <-> H+ [periplasm]. Proton transport via diffusion (extracellular to periplasm), encoded by WP_067971494.1.
- Hypoxanthine [extracellular space] <-> Hypoxanthine [periplasm]. Hypoxanthine transport via diffusion (extracellular to periplasm), encoded by WP_067971494.1.
- Isocitrate [extracellular space] <-> Isocitrate [periplasm]. Citrate transport via diffusion extracellular to periplasm, no gene assigned.
- L-Isoleucine [extracellular space] <-> L-Isoleucine [periplasm]. L-isoleucine transport via diffusion (extracellular to periplasm), encoded by WP_067971494.1.
- Isethionic acid [extracellular space] <-> Isethionic acid [periplasm]. Isethionate transport via diffusion (extracellular to periplasm), encoded by WP_067971494.1.
- Potassium [extracellular space] <-> Potassium [periplasm]. Potassium transport via diffusion (extracellular to periplasm), encoded by WP_067971494.1.
- L-Leucine [extracellular space] <-> L-Leucine [periplasm]. L-leucine transport via diffusion (extracellular to periplasm), encoded by WP_067971494.1.
- L-Lysine [extracellular space] <-> L-Lysine [periplasm]. L-lysine transport via diffusion (extracellular to periplasm), encoded by WP_067971494.1.
- D-Malate [extracellular space] <-> D-Malate [periplasm]. D-Malate transport via diffusion (extracellular to periplasm), no gene assigned.
- L-Malate [extracellular space] <-> L-Malate [periplasm]. Malate transport via diffusion (extracellular to periplasm), no gene assigned.
- Methanol [extracellular space] <-> Methanol [periplasm]. Methanol transport via diffusion (extracellular to periplasm), encoded by WP_067971494.1.
- Magnesium [extracellular space] <-> Magnesium [periplasm]. Magnesium (Mg+2) transport via diffusion (extracellular to periplasm), encoded by WP_067971494.1.
- Mn2+ [extracellular space] <-> Mn2+ [periplasm]. Manganese (Mn+2) transport via diffusion (extracellular to periplasm), encoded by WP_067971494.1.
- Methanesulfonate [extracellular space] <-> Methanesulfonate [periplasm]. Methanesulfonate transport via diffusion (extracellular to periplasm), encoded by WP_067971494.1.
- Sodium [extracellular space] <-> Sodium [periplasm]. Sodium transport via diffusion (extracellular to periplasm), encoded by WP_067971494.1.
- Ammonium [extracellular space] <-> Ammonium [periplasm]. Ammonia transport via diffusion (extracellular to periplasm), encoded by WP_067971494.1 (can also be spontaneous).
- Nickel [extracellular space] <-> Nickel [periplasm]. Nickel transport via diffusion (extracellular to periplasm), encoded by WP_067971494.1.
- Nitrite [extracellular space] <-> Nitrite [periplasm]. Nitrite transport via diffusion (extracellular to periplasm), encoded by WP_067971494.1.
- Nitrate [extracellular space] <-> Nitrate [periplasm]. Nitrate transport via diffusion (extracellular to periplasm), encoded by WP_067971494.1.
- Oxaloacetate [extracellular space] <-> Oxaloacetate [periplasm]. Oxaloacetate transport via diffusion extracellular to periplasm (EC 5.3.2.2), no gene assigned.
- Octanoate (n-C8:0) [extracellular space] <-> Octanoate (n-C8:0) [periplasm]. Octanoate transport via diffusion (extracellular to periplasm), no gene assigned.
- Orotate [extracellular space] <-> Orotate [periplasm]. Orotate transport via diffusion (extracellular to periplasm), no gene assigned.
- Phosphate [extracellular space] <-> Phosphate [periplasm]. Phosphate transport via diffusion (extracellular to periplasm), encoded by WP_067971494.1.
- Propionate (n-C3:0) [extracellular space] <-> Propionate (n-C3:0) [periplasm]. Propionate transport via diffusion, encoded by WP_067971494.1.
- L-Prolinylglycine [extracellular space] <-> L-Prolinylglycine [periplasm]. L-Prolinylglycine transport via diffusion (extracellular to periplasm), no gene assigned.
- Pyruvate [extracellular space] <-> Pyruvate [periplasm]. Pyruvate transport via diffusion (extracellular to periplasm), encoded by WP_067971494.1.
- Raffinose [extracellular space] <-> Raffinose [periplasm]. Raffinose transport transport via diffusion extracellular to periplasm, encoded by WP_067975646.1.
- D-Ribose [extracellular space] <-> D-Ribose [periplasm]. Ribose transport via diffusion (extracellular to periplasm), no gene assigned.
- L-Serine [extracellular space] <-> L-Serine [periplasm]. L-serine transport via diffusion (extracellular to periplasm), no gene assigned.
- Shikimate [extracellular space] <-> Shikimate [periplasm]. Shikimate transport via diffusion (extracellular to periplasm), no gene assigned.
- Sulfate [extracellular space] <-> Sulfate [periplasm]. Sulfate transport via diffusion (extracellular to periplasm), encoded by WP_067971494.1.
- Spermidine [extracellular space] <-> Spermidine [periplasm]. Spermidine transport via diffusion (extracellular to periplasm), no gene assigned.
- Sulfoacetate [extracellular space] <-> Sulfoacetate [periplasm]. Sulfoaceate transport via diffusion (extracellular to periplasm), encoded by WP_067971494.1.
- L-tartrate [extracellular space] <-> L-tartrate [periplasm]. Tartrate transport via diffusion (extracellular to periplasm), no gene assigned.
- Taurine [extracellular space] <-> Taurine [periplasm]. Taurine transport via diffusion (extracellular to periplasm), encoded by WP_067971494.1.
- L-Threonine [extracellular space] <-> L-Threonine [periplasm]. L-threonine transport via diffusion (extracellular to periplasm), no gene assigned.
- Uracil [extracellular space] <-> Uracil [periplasm]. Uracil transport via diffusion (extracellular to periplasm), no gene assigned.
- L-Valine [extracellular space] <-> L-Valine [periplasm]. L-valine transport via diffusion (extracellular to periplasm), encoded by WP_067971494.1.
- Zinc [extracellular space] <-> Zinc [periplasm]. Zinc (Zn+2) transport via diffusion (extracellular to periplasm), encoded by WP_067971494.1.

Genes: WP_067975646.1, WP_067971494.1, WP_067968635.1

Subsystem: Transport, Outer Membrane Porin